# efnb2
Organism: Xenopus tropicalis

Ligands in cell-cell communication lists:
- efhc1: listed by ConnectomeDB2025; inferred from the human pair; PMID 22568954
- epha4: listed by ConnectomeDB2025; inferred from the human pair; PMID 22568954
- ephb1: listed by ConnectomeDB2025; inferred from the human pair; PMID 15777695, 22568954
- ephb3: listed by ConnectomeDB2025; inferred from the human pair; PMID 22568954, 38426726
- ephb4: listed by ConnectomeDB2025; inferred from the human pair; PMID 22568954, 24348920